One subsystem of EMBL GEMs Salinicoccus qingdaonensis CGMCC 1 8895, a genome-scale metabolic model of Salinicoccus qingdaonensis CGMCC 1 8895: 82 reactions and 28 genes.
The model file names no subsystems; reactions are grouped by the subsystem or pathway that their identifiers have in BiGG, VMH, KEGG or MetaCyc, so a group may be only a fragment of its pathway.

reaction | equation | compartment | EC | gene rule | PMID
2-Acyl-sn-glycero-3-phosphatidate (n-C12:0) transporter via facilitated diffusion (periplasm) | 2-dodecanoyl-sn-glycerol 3-phosphate [periplasm] => 2-dodecanoyl-sn-glycerol 3-phosphate [cytosol] | several | - | - | -
2-Acyl-sn-glycero-3-phosphatidate (n-C14:0) transporter via facilitated diffusion (periplasm) | 2-tetradecanoyl-sn-glycerol 3-phosphate [periplasm] => 2-tetradecanoyl-sn-glycerol 3-phosphate [cytosol] | several | - | - | -
2-Acyl-sn-glycero-3-phosphatidate (n-C16:0) transporter via facilitated diffusion (periplasm) | 2-hexadecanoyl-sn-glycerol 3-phosphate [periplasm] => 2-hexadecanoyl-sn-glycerol 3-phosphate [cytosol] | several | - | - | -
2-Acyl-sn-glycero-3-phosphatidate (n-C18:0) transporter via facilitated diffusion (periplasm) | 2-octadecanoyl-sn-glycerol 3-phosphate [periplasm] => 2-octadecanoyl-sn-glycerol 3-phosphate [cytosol] | several | - | - | -
2-Acyl-sn-glycero-3-phosphatidate (n-C18:1) transporter via facilitated diffusion (periplasm) | 2-octadec-11-enoyl-sn-glycerol 3-phosphate [periplasm] => 2-octadec-11-enoyl-sn-glycerol 3-phosphate [cytosol] | several | - | - | -
2-Acyl-sn-glycero-3-phosphoethanolamine (n-C12:0) transporter via facilitated diffusion (periplasm) | 2-Acyl-sn-glycero-3-phosphoethanolamine (n-C12:0) [periplasm] => 2-Acyl-sn-glycero-3-phosphoethanolamine (n-C12:0) [cytosol] | several | - | - | -
2-Acyl-sn-glycero-3-phosphoethanolamine (n-C14:0) transporter via facilitated diffusion (periplasm) | 2-Acyl-sn-glycero-3-phosphoethanolamine (n-C14:0) [periplasm] => 2-Acyl-sn-glycero-3-phosphoethanolamine (n-C14:0) [cytosol] | several | - | - | -
2-Acyl-sn-glycero-3-phosphoethanolamine (n-C14:1) transporter via facilitated diffusion (periplasm) | 2-Acyl-sn-glycero-3-phosphoethanolamine (n-C14:1) [periplasm] => 2-Acyl-sn-glycero-3-phosphoethanolamine (n-C14:1) [cytosol] | several | - | - | -
2-Acyl-sn-glycero-3-phosphoethanolamine (n-C16:0) transporter via facilitated diffusion (periplasm) | 2-Acyl-sn-glycero-3-phosphoethanolamine (n-C16:0) [periplasm] => 2-Acyl-sn-glycero-3-phosphoethanolamine (n-C16:0) [cytosol] | several | - | - | -
2-Acyl-sn-glycero-3-phosphoethanolamine (n-C16:1) transporter via facilitated diffusion (periplasm) | 2-Acyl-sn-glycero-3-phosphoethanolamine (n-C16:1) [periplasm] => 2-Acyl-sn-glycero-3-phosphoethanolamine (n-C16:1) [cytosol] | several | - | - | -
2-Acyl-sn-glycero-3-phosphoethanolamine (n-C18:0) transporter via facilitated diffusion (periplasm) | 2-Acyl-sn-glycero-3-phosphoethanolamine (n-C18:0) [periplasm] => 2-Acyl-sn-glycero-3-phosphoethanolamine (n-C18:0) [cytosol] | several | - | - | -
2-Acyl-sn-glycero-3-phosphoethanolamine (n-C18:1) transporter via facilitated diffusion (periplasm) | 2-Acyl-sn-glycero-3-phosphoethanolamine (n-C18:1) [periplasm] => 2-Acyl-sn-glycero-3-phosphoethanolamine (n-C18:1) [cytosol] | several | - | - | -
2-Acyl-sn-glycero-3-phosphoglycerol (n-C14:1) transporter via facilitated diffusion (periplasm) | 2-Acyl-sn-glycero-3-phosphoglycerol (n-C14:1) [periplasm] => 2-Acyl-sn-glycero-3-phosphoglycerol (n-C14:1) [cytosol] | several | - | - | -
2-Acyl-sn-glycero-3-phosphoglycerol (n-C16:1) transporter via facilitated diffusion (periplasm) | 2-Acyl-sn-glycero-3-phosphoglycerol (n-C16:1) [periplasm] => 2-Acyl-sn-glycero-3-phosphoglycerol (n-C16:1) [cytosol] | several | - | - | -
3OXOADPt LPAREN pp RPAREN | H+ [periplasm] + 3-Oxoadipate [periplasm] <=> H+ [cytosol] + 3-Oxoadipate [cytosol] | several | - | - | -
4 hydroxyphenylacetate transport in via proton symport periplasm | H+ [periplasm] + 4-Hydroxyphenylacetate [periplasm] => H+ [cytosol] + 4-Hydroxyphenylacetate [cytosol] | several | - | WP_092984120.1 | -
Acetate reversible transport via proton symport (periplasm) | Acetate [periplasm] + H+ [periplasm] <=> Acetate [cytosol] + H+ [cytosol] | several | - | WP_092986743.1 | -
Na+/Acetate symport (periplasm) | Acetate [periplasm] + Sodium [periplasm] <=> Acetate [cytosol] + Sodium [cytosol] | several | - | WP_092986743.1 | -
Adenosine transport in via proton symport (periplasm) | Adenosine [periplasm] + H+ [periplasm] <=> Adenosine [cytosol] + H+ [cytosol] | several | - | WP_092985062.1 | -
L-aspartate transport in via proton symport (periplasm) | L-Aspartate [periplasm] + H+ [periplasm] => L-Aspartate [cytosol] + H+ [cytosol] | several | - | WP_092987486.1 | -
Butanesulfonate transport via ABC system (periplasm) | ATP [cytosol] + H2O [cytosol] + Butanesulfonate [periplasm] => ADP [cytosol] + Butanesulfonate [cytosol] + H+ [cytosol] + Phosphate [cytosol] | several | - | WP_092986975.1 and WP_092986977.1 and WP_092986979.1 | -
Butyrate transport via proton symport, reversible (periplasm) | Butyrate (n-C4:0) [periplasm] + H+ [periplasm] <=> Butyrate (n-C4:0) [cytosol] + H+ [cytosol] | several | - | WP_092986743.1 | -
Butyrate transport via sodium symport (periplasm) | Butyrate (n-C4:0) [periplasm] + Sodium [periplasm] => Butyrate (n-C4:0) [cytosol] + Sodium [cytosol] | several | - | WP_092986743.1 | -
Benzoate transport in via proton symport (periplasm) | H+ [periplasm] + Benzoate [periplasm] => H+ [cytosol] + Benzoate [cytosol] | several | - | WP_092985708.1 | -
Cobalt transport out via proton antiporter (periplasm) | Co2+ [cytosol] + H+ [periplasm] + Potassium [periplasm] => H+ [cytosol] + Potassium [cytosol] + Co2+ [periplasm] | several | - | - | -
L-carnitine outward transport (H+ antiport) | L-Carnitine [periplasm] + H+ [periplasm] <=> L-Carnitine [cytosol] + H+ [cytosol] | several | - | - | -
Cytidine transport in via proton symport (periplasm) | Cytidine [periplasm] + H+ [periplasm] <=> Cytidine [cytosol] + H+ [cytosol] | several | - | WP_092985062.1 | -
Deoxyadenosine transport in via proton symport (periplasm) | Deoxyadenosine [periplasm] + H+ [periplasm] => Deoxyadenosine [cytosol] + H+ [cytosol] | several | - | WP_092985062.1 | -
Deoxycytidine transport in via proton symport (periplasm) | Deoxycytidine [periplasm] + H+ [periplasm] => Deoxycytidine [cytosol] + H+ [cytosol] | several | - | WP_092985062.1 | -
Deoxyuridine transport in via proton symport (periplasm) | Deoxyuridine [periplasm] + H+ [periplasm] => Deoxyuridine [cytosol] + H+ [cytosol] | several | - | WP_092985062.1 | -
Iron (II) transport via ABC system (GTP) (periplasm) | GTP [cytosol] + H2O [cytosol] + Fe2+ [periplasm] => Fe2+ [cytosol] + GDP [cytosol] + H+ [cytosol] + Phosphate [cytosol] | several | - | WP_092986000.1 | -
Iron (III) transport via ABC system (GTP) (periplasm) | GTP [cytosol] + H2O [cytosol] + Fe3+ [periplasm] => Fe3+ [cytosol] + GDP [cytosol] + H+ [cytosol] + Phosphate [cytosol] | several | - | WP_092986000.1 | -
L-glutamate transport via proton symport, reversible (periplasm) | L-Glutamate [periplasm] + H+ [periplasm] <=> L-Glutamate [cytosol] + H+ [cytosol] | several | - | WP_092987486.1 | -
Glycolate transport via proton symport, reversible (periplasm) | Glycolate [periplasm] + H+ [periplasm] <=> Glycolate [cytosol] + H+ [cytosol] | several | - | WP_092984292.1 | -
H2O transport via diffusion (periplasm) | H2O [periplasm] <=> H2O [cytosol] | several | - | none (spontaneous) | -
L-histidine transport via ABC system (periplasm) | ATP [cytosol] + H2O [cytosol] + L-Histidine [periplasm] => ADP [cytosol] + H+ [cytosol] + L-Histidine [cytosol] + Phosphate [cytosol] | several | 3.6.3.21 | WP_092984536.1 and WP_092984540.1 | -
L-histidine reversible transport via proton symport (periplasm) | H+ [periplasm] + L-Histidine [periplasm] <=> H+ [cytosol] + L-Histidine [cytosol] | several | - | - | -
Na+/myo-inositol symporter (periplasm) | Myo-Inositol [periplasm] + Sodium [periplasm] => Myo-Inositol [cytosol] + Sodium [cytosol] | several | - | WP_092986727.1 | -
L-alanyl-L-glutamate transport in via proton symport (periplasm) | L-alanine-L-glutamate [periplasm] + H+ [periplasm] => L-alanine-L-glutamate [cytosol] + H+ [cytosol] | several | - | - | -
L-lysine transport via ABC system (periplasm) | ATP [cytosol] + H2O [cytosol] + L-Lysine [periplasm] => ADP [cytosol] + H+ [cytosol] + L-Lysine [cytosol] + Phosphate [cytosol] | several | 3.6.3.21 | WP_092984536.1 and WP_092984540.1 | -
Melibiose transport in via antiport (periplasm) | Melibiose [cytosol] + H+ [periplasm] => H+ [cytosol] + Melibiose [periplasm] | several | - | WP_092985600.1 | -
Phosphatidate transport via ABC system (n-C12:0, periplasm) | ATP [cytosol] + H2O [cytosol] + 1,2-didodecanoyl-sn-glycerol 3-phosphate [cytosol] => ADP [cytosol] + H+ [cytosol] + Phosphate [cytosol] + 1,2-didodecanoyl-sn-glycerol 3-phosphate [periplasm] | several | - | WP_092984244.1 or WP_092987280.1 | -
Phosphatidate transport via ABC system (n-C14:0, periplasm) | ATP [cytosol] + H2O [cytosol] + 1,2-ditetradecanoyl-sn-glycerol 3-phosphate [cytosol] => ADP [cytosol] + H+ [cytosol] + Phosphate [cytosol] + 1,2-ditetradecanoyl-sn-glycerol 3-phosphate [periplasm] | several | - | WP_092984244.1 or WP_092987280.1 | -
Phosphatidate transport via ABC system (n-C16:0, periplasm) | ATP [cytosol] + H2O [cytosol] + 1,2-dihexadecanoyl-sn-glycerol 3-phosphate [cytosol] => ADP [cytosol] + H+ [cytosol] + Phosphate [cytosol] + 1,2-dihexadecanoyl-sn-glycerol 3-phosphate [periplasm] | several | - | WP_092984244.1 or WP_092987280.1 | -
Phosphatidate transport via ABC system (n-C18:0, periplasm) | ATP [cytosol] + H2O [cytosol] + 1,2-dioctadecanoyl-sn-glycerol 3-phosphate [cytosol] => ADP [cytosol] + H+ [cytosol] + Phosphate [cytosol] + 1,2-dioctadecanoyl-sn-glycerol 3-phosphate [periplasm] | several | - | WP_092984244.1 or WP_092987280.1 | -
Phosphatidate transport via ABC system (n-C18:1, periplasm) | ATP [cytosol] + H2O [cytosol] + 1,2-dioctadec-11-enoyl-sn-glycerol 3-phosphate [cytosol] => ADP [cytosol] + H+ [cytosol] + Phosphate [cytosol] + 1,2-dioctadec-11-enoyl-sn-glycerol 3-phosphate [periplasm] | several | - | WP_092984244.1 or WP_092987280.1 | -
Phosphatidylethanolamine transport via ABC system (n-C12:0, periplasm) | ATP [cytosol] + H2O [cytosol] + Phosphatidylethanolamine (didodecanoyl, n-C12:0) [cytosol] => ADP [cytosol] + H+ [cytosol] + Phosphate [cytosol] + Phosphatidylethanolamine (didodecanoyl, n-C12:0) [periplasm] | several | - | WP_092984244.1 or WP_092984336.1 or WP_092987280.1 | -
Phosphatidylethanolamine transport via ABC system (n-C14:0, periplasm) | ATP [cytosol] + H2O [cytosol] + Phosphatidylethanolamine (ditetradecanoyl, n-C14:0) [cytosol] => ADP [cytosol] + H+ [cytosol] + Phosphate [cytosol] + Phosphatidylethanolamine (ditetradecanoyl, n-C14:0) [periplasm] | several | - | WP_092984244.1 or WP_092987280.1 | -
Phosphatidylethanolamine transport via ABC system (n-C14:1, periplasm) | ATP [cytosol] + H2O [cytosol] + Phosphatidylethanolamine (ditetradec-7-enoyl, n-C14:1) [cytosol] => ADP [cytosol] + H+ [cytosol] + Phosphate [cytosol] + Phosphatidylethanolamine (ditetradec-7-enoyl, n-C14:1) [periplasm] | several | - | WP_092984244.1 or WP_092987280.1 | -
Phosphatidylethanolamine transport via ABC system (n-C16:0, periplasm) | ATP [cytosol] + H2O [cytosol] + Phosphatidylethanolamine (dihexadecanoyl, n-C16:0) [cytosol] => ADP [cytosol] + H+ [cytosol] + Phosphate [cytosol] + Phosphatidylethanolamine (dihexadecanoyl, n-C16:0) [periplasm] | several | - | WP_092984244.1 or WP_092984336.1 or WP_092987280.1 | -
Phosphatidylethanolamine transport via ABC system (n-C16:1, periplasm) | ATP [cytosol] + H2O [cytosol] + Phosphatidylethanolamine (dihexadec-9enoyl, n-C16:1) [cytosol] => ADP [cytosol] + H+ [cytosol] + Phosphate [cytosol] + Phosphatidylethanolamine (dihexadec-9enoyl, n-C16:1) [periplasm] | several | - | WP_092984244.1 or WP_092984336.1 or WP_092987280.1 | -
Phosphatidylethanolamine transport via ABC system (n-C18:0, periplasm) | ATP [cytosol] + H2O [cytosol] + Phosphatidylethanolamine (dioctadecanoyl, n-C18:0) [cytosol] => ADP [cytosol] + H+ [cytosol] + Phosphate [cytosol] + Phosphatidylethanolamine (dioctadecanoyl, n-C18:0) [periplasm] | several | - | WP_092984244.1 or WP_092984336.1 or WP_092987280.1 | -
Phosphatidylethanolamine transport via ABC system (n-C18:1, periplasm) | ATP [cytosol] + H2O [cytosol] + Phosphatidylethanolamine (dioctadec-11-enoyl, n-C18:1) [cytosol] => ADP [cytosol] + H+ [cytosol] + Phosphate [cytosol] + Phosphatidylethanolamine (dioctadec-11-enoyl, n-C18:1) [periplasm] | several | - | WP_092984244.1 or WP_092984336.1 or WP_092987280.1 | -
Phosphatidylglycerol transport via ABC system (n-C14:1, periplasm) | ATP [cytosol] + H2O [cytosol] + Phosphatidylglycerol (ditetradec-7-enoyl, n-C14:1) [cytosol] => ADP [cytosol] + H+ [cytosol] + Phosphate [cytosol] + Phosphatidylglycerol (ditetradec-7-enoyl, n-C14:1) [periplasm] | several | - | WP_092984244.1 or WP_092987280.1 | -
Phosphatidylglycerol transport via ABC system (n-C16:1, periplasm) | ATP [cytosol] + H2O [cytosol] + Phosphatidylglycerol (dihexadec-9-enoyl, n-C16:1) [cytosol] => ADP [cytosol] + H+ [cytosol] + Phosphate [cytosol] + Phosphatidylglycerol (dihexadec-9-enoyl, n-C16:1) [periplasm] | several | - | WP_092984244.1 or WP_092987280.1 | -
Phosphatidylglycerophosphate transport via ABC system (n-C14:1, periplasm) | ATP [cytosol] + H2O [cytosol] + Phosphatidylglycerophosphate (ditetradec-7-enoyl, n-C14:1) [cytosol] => ADP [cytosol] + H+ [cytosol] + Phosphate [cytosol] + Phosphatidylglycerophosphate (ditetradec-7-enoyl, n-C14:1) [periplasm] | several | - | WP_092984244.1 or WP_092987280.1 | -
Phosphatidylglycerophosphate transport via ABC system (n-C16:1, periplasm) | ATP [cytosol] + H2O [cytosol] + Phosphatidylglycerophosphate (dihexadec-9-enoyl, n-C16:1) [cytosol] => ADP [cytosol] + H+ [cytosol] + Phosphate [cytosol] + Phosphatidylglycerophosphate (dihexadec-9-enoyl, n-C16:1) [periplasm] | several | - | WP_092984244.1 or WP_092984336.1 or WP_092987280.1 | -
H+/Propionate symporter (periplasm) | H+ [periplasm] + Propionate (n-C3:0) [periplasm] => H+ [cytosol] + Propionate (n-C3:0) [cytosol] | several | - | WP_092986743.1 | -
Na+/Propionate symporter (periplasm) | Sodium [periplasm] + Propionate (n-C3:0) [periplasm] => Sodium [cytosol] + Propionate (n-C3:0) [cytosol] | several | - | WP_092985905.1 or WP_092986743.1 | -
L-proline reversible transport via proton symport (periplasm) | H+ [periplasm] + L-Proline [periplasm] <=> H+ [cytosol] + L-Proline [cytosol] | several | - | - | -
Na+/Proline-L symporter (periplasm) | Sodium [periplasm] + L-Proline [periplasm] => Sodium [cytosol] + L-Proline [cytosol] | several | - | WP_092985905.1 | -
Pyruvate reversible transport via proton symport (periplasm) | H+ [periplasm] + Pyruvate [periplasm] <=> H+ [cytosol] + Pyruvate [cytosol] | several | - | WP_092986743.1 | -
Pyruvate transport via sodium symport | Sodium [periplasm] + Pyruvate [periplasm] => Sodium [cytosol] + Pyruvate [cytosol] | several | - | WP_092986743.1 | -
L-serine reversible transport via proton symport (periplasm) | H+ [periplasm] + L-Serine [periplasm] <=> H+ [cytosol] + L-Serine [cytosol] | several | - | - | -
L-serine via sodium symport (periplasm) | Sodium [periplasm] + L-Serine [periplasm] => Sodium [cytosol] + L-Serine [cytosol] | several | - | WP_092985382.1 | -
Taurine transport via ABC system (periplasm) | ATP [cytosol] + H2O [cytosol] + Taurine [periplasm] => ADP [cytosol] + H+ [cytosol] + Phosphate [cytosol] + Taurine [cytosol] | several | 3.6.3.36 | WP_092986975.1 and WP_092986977.1 and WP_092986979.1 | -
Thymidine transport in via proton symport (periplasm) | H+ [periplasm] + Thymidine [periplasm] <=> H+ [cytosol] + Thymidine [cytosol] | several | - | WP_092985062.1 | -
L-threonine reversible transport via proton symport (periplasm) | H+ [periplasm] + L-Threonine [periplasm] <=> H+ [cytosol] + L-Threonine [cytosol] | several | - | - | -
L-threonine  via sodium symport (periplasm) | Sodium [periplasm] + L-Threonine [periplasm] => Sodium [cytosol] + L-Threonine [cytosol] | several | - | WP_092985382.1 | -
Uridine transport in via proton symport (periplasm) | H+ [periplasm] + Uridine [periplasm] <=> H+ [cytosol] + Uridine [cytosol] | several | - | WP_092985062.1 | -
L-arabinose transport via ABC system (periplasm) | ATP [cytosol] + H2O [cytosol] + L-Arabinose [periplasm] => ADP [cytosol] + L-Arabinose [cytosol] + H+ [cytosol] + Phosphate [cytosol] | several | 3.6.3.17 | - | -
L-arabinose transport via proton antiport (periplasm) | L-Arabinose [cytosol] + H+ [periplasm] => H+ [cytosol] + L-Arabinose [periplasm] | several | - | WP_092985600.1 | -
L-arginine transport via ABC system (periplasm) | ATP [cytosol] + H2O [cytosol] + L-Arginine [periplasm] => ADP [cytosol] + L-Arginine [cytosol] + H+ [cytosol] + Phosphate [cytosol] | several | 3.6.3.21 | WP_092984536.1 and WP_092984540.1 | -
L-arginine transport out via proton antiport (cytoplasm to periplasm) | L-Arginine [cytosol] + H+ [periplasm] => H+ [cytosol] + L-Arginine [periplasm] | several | - | - | -
L-cysteine export via ABC system (cytoplasm to periplasm) | ATP [cytosol] + L-Cysteine [cytosol] + H2O [cytosol] => ADP [cytosol] + H+ [cytosol] + Phosphate [cytosol] + L-Cysteine [periplasm] | several | 3.6.3.21 | WP_092985472.1 and WP_092985474.1 | -
L-cysteine uptake via ABC system (periplasm) | ATP [cytosol] + H2O [cytosol] + L-Cysteine [periplasm] => ADP [cytosol] + L-Cysteine [cytosol] + H+ [cytosol] + Phosphate [cytosol] | several | 3.6.3.21 | - | -
D-arabinose transport via ABC system (periplasm) | ATP [cytosol] + H2O [cytosol] + D Arabinose [periplasm] => ADP [cytosol] + H+ [cytosol] + Phosphate [cytosol] + D Arabinose [cytosol] | several | - | - | -
D-arabinose transport via proton antiport (periplasm) | H+ [periplasm] + D Arabinose [cytosol] => H+ [cytosol] + D Arabinose [periplasm] | several | - | WP_092985578.1 or WP_092985600.1 | -
Glutathione export via ABC system (cytoplasm to periplasm) | ATP [cytosol] + Reduced glutathione [cytosol] + H2O [cytosol] => ADP [cytosol] + H+ [cytosol] + Phosphate [cytosol] + Reduced glutathione [periplasm] | several | - | WP_092983820.1 or (WP_092985472.1 and WP_092985474.1) | -
Reduced glutathione via ABC system (periplasm) | ATP [cytosol] + H2O [cytosol] + Reduced glutathione [periplasm] => ADP [cytosol] + Reduced glutathione [cytosol] + H+ [cytosol] + Phosphate [cytosol] | several | - | (WP_092985414.1 and WP_092985416.1 and WP_092985424.1 and WP_092985777.1) or (WP_092985414.1 and WP_092985416.1 and WP_092985777.1 and WP_092986512.1) | -
Lactose transport via proton aniport (periplasm) | Lactose [cytosol] + H+ [periplasm] => H+ [cytosol] + Lactose [periplasm] | several | - | WP_092985600.1 | -
Lactose transport via proton symport (periplasm) | H+ [periplasm] + Lactose [periplasm] <=> H+ [cytosol] + Lactose [cytosol] | several | - | - | -

Genes: WP_092984120.1, WP_092986743.1, WP_092985062.1, WP_092985600.1, WP_092984536.1, WP_092984540.1, WP_092987486.1, WP_092986975.1, WP_092986977.1, WP_092986979.1, WP_092985708.1, WP_092985472.1, WP_092985474.1, WP_092985578.1, WP_092986000.1, WP_092984292.1, WP_092983820.1, WP_092985414.1, WP_092985416.1, WP_092985424.1, WP_092985777.1, WP_092986512.1, WP_092986727.1, WP_092984244.1, WP_092987280.1, WP_092984336.1, WP_092985905.1, WP_092985382.1

Subsystem: Transport, Inner Membrane